Pyrroloquinoline quinone biosynthesis in Azoarcus olearius

Class: Cofactor biosynthesis. Proteins placed by automatic annotation (unreviewed entries).

Member: pyrroloquinoline-quinone synthase (EC 1.3.3.11). Genes: pqqC (azo1188, A1K4Q0)
  6-(2-amino-2-carboxyethyl)-7,8-dioxo-1,2,3,4,7,8-hexahydroquinoline-2,4-dicarboxylate + 3 O2 = pyrroloquinoline quinone + 2 H2O2 + 2 H2O + H(+) [RHEA:10692]
Member: PqqA peptide cyclase (EC 1.21.98.4). Genes: pqqE (azo1190, A1K4Q2)
  [PQQ precursor protein] + S-adenosyl-L-methionine = E-Y cross-linked-[PQQ precursor protein] + 5'-deoxyadenosine + L-methionine + H(+) [RHEA:56836]
Other members. Genes: pqqD (azo1189, A1K4Q1)
